Pathway: Sulfur relay system - Citrobacter portucalensis
KEGG pathway cpot04122
Organism: Citrobacter portucalensis (Prokaryotes > Bacteria > Enterobacteria > Citrobacter)
Derived from the reference map by orthology, which does not show that the pathway is active here.
Class: Genetic Information Processing > Folding, sorting and degradation

Ubiquitin and ubiquitin-like proteins (Ubls) are signalling messengers that control many cellular functions, such as cell proliferation, apoptosis, and DNA repair. It is suggested that Ub-protein modification evolved from prokaryotic sulfurtransfer systems. Molybdenum cofactor (Moco) and thiamin are sulfur-containing cofactors whose biosynthesis includes a key sulfur transfer step that uses unique sulfur carrier proteins, MoaD and ThiS. Ubiquitin, MoaD, and ThiS are all structurally related proteins whose C-termini are activated through adenylation by homologous E1-like enzymes. s2T biosynthesis may share similar chemistry with Moco and thiamin synthesis. In Saccharomyces cerevisiae, Urm1 and Uba4 function as part of a ubl protein conjugation system, though they have sequence homology to bacterial sulfur-transfer enzymes and the ability to function in sulfur transfer.

Interactions and regulation (reference wiring, genes placed by orthology)
* FOB25_17840 [iscS] activates sseA.
* FOB25_17840 [iscS] activates tusA.
* tusA activates tusD.
* tusD activates tusC and tusE.
* tusE activates mnmA by binding.
* moaD binds moeB.
* moaD activates moaE.
* FOB25_01450 [ynjE] is linked to FOB25_17840 [iscS] (relation type not given).
* FOB25_17840 [iscS] activates moeB.
* tusB activates tusC.
* FOB25_17840 [iscS] activates thiI.
* thiI binds FOB25_09975 [thiF].
* thiS activates FOB25_09975 [thiF].

Genes
* mnmA (FOB25_01795): tRNA 2-thiouridine(34) synthase MnmA [K00566; EC 2.8.1.13]
* sseA (FOB25_17890): 3-mercaptopyruvate sulfurtransferase [K01011; EC 2.8.1.1, 2.8.1.2]
* FOB25_09975: HesA/MoeB/ThiF family protein [K03148; EC 2.7.7.73]
* thiI (FOB25_05665): tRNA 4-thiouridine(8) synthase ThiI [K03151; EC 2.8.1.4]
* thiS (FOB25_09980): sulfur carrier protein [K03154]
* moaE (FOB25_03725): molybdopterin synthase catalytic subunit MoaE [K03635; EC 2.8.1.12]
* moaD (FOB25_03730): sulfur-carrier protein [K03636]
* moaC (FOB25_03735): cyclic pyranopterin monophosphate synthase MoaC [K03637; EC 4.6.1.17]
* moaB (FOB25_03740): molybdenum cofactor biosynthesis protein B [K03638; EC 2.7.7.75]
* moaA (FOB25_03745): GTP 3',8-cyclase MoaA [K03639; EC 4.1.99.22]
* FOB25_07590: molybdopterin adenylyltransferase [K03831; EC 2.7.7.75]
* tusA (FOB25_12655): tRNA 2-thiouridine synthesizing protein A [K04085; EC 2.8.1.-]
* FOB25_17840: IscS subfamily cysteine desulfurase [K04487; EC 2.8.1.7]
* tusD (FOB25_13315): tRNA 2-thiouridine synthesizing protein D [K07235; EC 2.8.1.-]
* tusC (FOB25_13320): tRNA 2-thiouridine synthesizing protein C [K07236]
* tusB (FOB25_13325): tRNA 2-thiouridine synthesizing protein B [K07237]
* tusE (FOB25_02920): tRNA 2-thiouridine synthesizing protein E [K11179; EC 2.8.1.-]
* FOB25_01450: sulfurtransferase [K21028; EC 2.8.1.11]
* moeB (FOB25_03530): molybdopterin-synthase adenylyltransferase MoeB [K21029; EC 2.7.7.80]
